Organism: Saprolegnia parasitica CBS 223.65. Proteins placed by automatic annotation (unreviewed entries).

Other members. Genes: SPRG_05285 (A0A067CH79)

Pathway: prephenate biosynthesis (metabolic intermediate biosynthesis) in Saprolegnia parasitica CBS 223.65.
